Hydrolases: acting on acid anhydrides (EC 3.6) in the metabolic network rhea_ENTFA of Enterococcus faecalis (strain ATCC 700802 / V583)

- inorganic diphosphatase: diphosphate + H2O <=> H(+) + 2 phosphate [generic compartment 1]. Genes: EF_1611. EC 3.6.1.1
- acylphosphatase: an acyl phosphate + H2O <=> a carboxylate + phosphate [generic compartment 1]. Genes: EF_2401. EC 3.6.1.7
- nucleoside-triphosphate phosphatase: a ribonucleoside 5'-triphosphate + H2O <=> a ribonucleoside 5'-diphosphate + phosphate [generic compartment 1]. Genes: EF_0697. EC 3.6.1.15
- nucleoside diphosphate phosphatase: a ribonucleoside 5'-diphosphate + H2O <=> a ribonucleoside 5'-phosphate + phosphate [generic compartment 1]. Genes: EF_0697. EC 3.6.1.6
- elongation factor 4: GDP + H(+) + phosphate <=> GTP + H2O [generic compartment 1]. Genes: EF_2352. EC 3.6.5.n1
- nucleotide diphosphatase: UTP + H2O <=> diphosphate + UMP + H(+) [generic compartment 1]. Genes: EF_3165. EC 3.6.1.9
- undecaprenyl-diphosphate phosphatase: di-trans,octa-cis-undecaprenyl diphosphate + H2O <=> di-trans,octa-cis-undecaprenyl phosphate + H(+) + phosphate [generic compartment 1]. Genes: EF_2439. EC 3.6.1.27
- nucleotide diphosphatase: diphosphate + H(+) + dTMP <=> dTTP + H2O [generic compartment 1]. Genes: EF_3165. EC 3.6.1.9
